Oxidative phosphorylation - Simiduia litorea
KEGG pathway slio00190
Organism: Simiduia litorea (Prokaryotes > Bacteria > other Gammaproteobacteria > Simiduia)
Genes are placed on KEGG's reference pathway by orthology. The organism may not use every step.
Only part of this genome's gene assignments is listed here.
Class: Metabolism > Energy metabolism

Reactions
Succinate + Quinone => Fumarate + Hydroquinone. Quinone + Succinate <=> Hydroquinone + Fumarate (R02164, EC 1.3.5.1). Catalysed by succinate dehydrogenase flavoprotein subunit: sdhA (R50072_14110); succinate dehydrogenase iron-sulfur subunit: R50072_14100; succinate dehydrogenase cytochrome b subunit: sdhC (R50072_14130); succinate dehydrogenase membrane anchor subunit: sdhD (R50072_14120).

Other genes on the map
ccoN (R50072_30390): cytochrome c oxidase cbb3-type subunit I [K00404; EC 7.1.1.9]
ccoO (R50072_30380): cytochrome c oxidase cbb3-type subunit II [K00405]
ccoP (R50072_30360): cytochrome c oxidase cbb3-type subunit III [K00406]
petA (R50072_09600): ubiquinol-cytochrome c reductase iron-sulfur subunit [K00411; EC 7.1.1.8]
ppk1 (R50072_35960): polyphosphate kinase [K00937; EC 2.7.4.1]
ppa (R50072_28990): inorganic pyrophosphatase [K01507; EC 3.6.1.1]
R50072_21580: F0F1 ATP synthase subunit A [K02108]
R50072_21600: ATP synthase subunit B [K02109]
R50072_21590: F0F1 ATP synthase subunit C [K02110]
atpD_1 (R50072_21540): F-type H+/Na+-transporting ATPase subunit beta [K02112; EC 7.1.2.2, 7.2.2.1]
atpD_2 (R50072_39550): F-type H+/Na+-transporting ATPase subunit beta [K02112; EC 7.1.2.2, 7.2.2.1]
R50072_39540: F0F1 ATP synthase subunit epsilon [K02114]
cyoE (R50072_00340): (GenBank) heme o synthase [K02257; EC 2.5.1.141]
ctaD (R50072_00280): cytochrome c oxidase subunit I [K02274; EC 7.1.1.9]
coxB (R50072_00270): cytochrome c oxidase subunit II [K02275; EC 7.1.1.9]

Modules complete in this genome
Cytochrome c oxidase, cbb3-type (M00156)
Succinate dehydrogenase, prokaryotes (M00149)
Cytochrome c oxidase, prokaryotes (M00155)
F-type ATPase, prokaryotes and chloroplasts (M00157)
